7,8-dihydroneopterin triphosphate biosynthesis in Phaseolus vulgaris

Class: Cofactor biosynthesis. Proteins placed by automatic annotation (unreviewed entries).

Sub-pathway: 7,8-dihydroneopterin triphosphate from GTP
Step 1 of 1: GTP cyclohydrolase I (EC 3.5.4.16). Genes: PHAVU_008G132600g (V7B463)
  GTP + H2O = 7,8-dihydroneopterin 3'-triphosphate + formate + H(+) [RHEA:17473]

Not placed at a step:
Other members. Genes: PHAVU_010G022900g (V7AKN9)
